Pathway: Vancomycin resistance - Pigmentiphaga sp. H8
KEGG pathway pig01502
Organism: Pigmentiphaga sp. H8 (Prokaryotes > Bacteria > Betaproteobacteria > Pigmentiphaga)
Projected from a reference pathway through KEGG orthologs, so not all of it need apply to this organism.
Class: Human Diseases > Drug resistance: antimicrobial

Vancomycin (VCM) is a glycopeptide antibiotic agent that inhibits the synthesis of peptidolgycan in the production of bacterial cell walls. It is active in most Gram-positive bacteria and acts by binding to the D-Ala-D-Ala C-terminus of pentapeptide, thus blocking the addition of subunits to the peptidoglycan backbone. The resistance to VCM was first described among enterococci in the late 1980s in Europe. Subsequently, vancomycin-resistant enteococci (VRE) have been observed in many countries. The genes encoding resistance are carried on plasmids that can tranfer themselves from cell to cell and on tranponsons that can jump from plamids to the chromosome. Up to now, at least six resistance operon types are characterized, namely VanA, VanB, VanC, VanD, VanE and VanG. The VanA and VanB operons are detected on plasmids or in the chromosome, whereas the rest are found in the chromosome. In addition, Streptomyces, which is non-pathogenic, non-glycopeptide-producing actinomycete, also shows high-level resistance to VCM. In Streptomyces, novel genes (vanK and vanJ) are characterized with no counterparts found in the resistance clusters of pathogenic bacteria. The expression of vancomycin resistance pathway is induced by the VanS-VanR two component system, and D-Ala-D-Lac or D-Ala-D-Ser dipsipeptides are formed in place of D-Ala-D-Ala dipeptide. Thus, VCM cannot bind to pentadepsipeptide[D-Lac] or pentadepsipeptide[D-Ser]. The D-Ala-D-Lac variation shows high levels of resistance to VCM, especially in VanA type, wheras the D-Ala-D-Ser variation shows low levels of resistance. The modified pepidoglycan can interact with cross-linking enzymes (PBPs), thus cell wall is successfully formed.

[Genes]
* EGT29_04245: D-alanyl-D-alanine dipeptidase [K08641; EC 3.4.13.22]
* EGT29_23355: D-alanine--D-alanine ligase [K01921; EC 6.3.2.4]
* alr (EGT29_15355): alanine racemase [K01775; EC 5.1.1.1]
* EGT29_23380: phospho-N-acetylmuramoyl-pentapeptide-transferase [K01000; EC 2.7.8.13]
* murG (EGT29_23365): undecaprenyldiphospho-muramoylpentapeptide beta-N-acetylglucosaminyltransferase [K02563; EC 2.4.1.227]
